MapMan bin: External stimuli response > symbiont > arbuscule branching > transcription factor (RAD1)
Species: Sorghum bicolor
Database: MapMan bin assignment (PLAZA 5.0)
Identifier: 26.10.2.3
Parent bin: External stimuli response > symbiont > arbuscule branching

Genes assigned to this bin (2):
- LOC8056128 (DELLA protein RGL1)
- LOC8083105 (DELLA protein GAI)
